AGORA2 Enterobacter lignolyticus SCF1: Glycerophospholipid metabolism (part 2 of 2)
Organism: Enterobacter lignolyticus SCF1
189 reactions and 24 genes.

99. anteisoheptadecanoyl-Phosphatidylglycerophosphate phosphohydrolase, EC 3.1.3.27
   H2O + Phosphatidylglycerophosphate (14-methyl-hexadecanoyl, anteiso-C17) -> Phosphatidylglycerol (14-methyl-hexadecanoyl, anteiso-C17) + phosphate  (cytosol)
   Genes: ENTCL_RS16920 or ENTCL_RS12485

100. anteisoheptadecanoyl-CDPdiacylglycerol-serine O-phosphatidyltransferase, EC 2.7.8.8
   CDP-1,2-dianteisoheptadecanoylglycerol (14-methyl-hexadecanoyl, anteiso-C17) + L-serine -> CMP + H+ + Phosphatidylserine (14-methyl-hexadecanoyl, anteiso-C17)  (cytosol)
   Genes: ENTCL_RS05775

101. anteisoheptadecanoyl-phosphatidylserine decarboxylase, EC 4.1.1.65
   H+ + Phosphatidylserine (14-methyl-hexadecanoyl, anteiso-C17) -> CO2 + Phosphatidylethanolamine (14-methyl-hexadecanoyl, anteiso-C17)  (cytosol)
   Genes: ENTCL_RS19945

102. isotetradecanoyl-glycerol-3-phosphate O-acyltransferase, EC 2.3.1.15
   Glycerol 3-phosphate + H+ + fa1coa,Iso-C14:0 CoA Isotetradecanoyl-CoA -> 1-isotetradecanoyl-sn-glycerol 3-phosphate (12-methyl-tridecanoyl, iso-C14) + CoA  (cytosol)
   Genes: ENTCL_RS20615 or (ENTCL_RS13435 and ENTCL_RS03510)

103. isotetradecanoyl-1-acylglycerol-3-phosphate O-acyltransferase, EC 2.3.1.51
   1-isotetradecanoyl-sn-glycerol 3-phosphate (12-methyl-tridecanoyl, iso-C14) + fa1coa,Iso-C14:0 CoA Isotetradecanoyl-CoA -> CoA + H+ + 1,2-diisotetradecanoyl-sn-glycerol 3-phosphate (12-methyl-tridecanoyl, iso-C14)  (cytosol)
   Genes: ENTCL_RS03680

104. isotetradecanoyl-phosphatidate cytidylyltransferase, EC 2.7.7.41
   CTP + H+ + 1,2-diisotetradecanoyl-sn-glycerol 3-phosphate (12-methyl-tridecanoyl, iso-C14) -> CDP-1,2-diisotetradecanoylglycerol (12-methyl-tridecanoyl, iso-C14) + Diphosphate  (cytosol)
   Genes: ENTCL_RS17790

105. isotetradecanoyl-CDPdiacylglycerolsn-glycerol-3-phosphate 3-phosphatidyltransferase, EC 2.7.8.5
   CDP-1,2-diisotetradecanoylglycerol (12-methyl-tridecanoyl, iso-C14) + Glycerol 3-phosphate -> CMP + H+ + Phosphatidylglycerophosphate (12-methyltridecanoyl, iso-C14)  (cytosol)
   Genes: ENTCL_RS09125

106. isotetradecanoyl-Phosphatidylglycerophosphate phosphohydrolase, EC 3.1.3.27
   H2O + Phosphatidylglycerophosphate (12-methyltridecanoyl, iso-C14) -> Phosphatidylglycerol (12-methyltridecanoyl, iso-C14) + phosphate  (cytosol)
   Genes: ENTCL_RS16920 or ENTCL_RS12485

107. isotetradecanoyl-CDPdiacylglycerol-serine O-phosphatidyltransferase, EC 2.7.8.8
   CDP-1,2-diisotetradecanoylglycerol (12-methyl-tridecanoyl, iso-C14) + L-serine -> CMP + H+ + Phosphatidylserine (12-methyl-tridecanoyl, iso-C14)  (cytosol)
   Genes: ENTCL_RS05775

108. isotetradecanoyl-phosphatidylserine decarboxylase, EC 4.1.1.65
   H+ + Phosphatidylserine (12-methyl-tridecanoyl, iso-C14) -> CO2 + Phosphatidylethanolamine (12-methyl-tridecanoyl, iso-C14)  (cytosol)
   Genes: ENTCL_RS19945

109. isopentadecanoyl-glycerol-3-phosphate O-acyltransferase, EC 2.3.1.15
   Glycerol 3-phosphate + H+ + fa3coa,Iso-C15:0 CoA Isopentadecanoyl-CoA -> 1-isopentadecanoyl-sn-glycerol 3-phosphate (13-methyl-tetradecanoyl, iso-C15) + CoA  (cytosol)
   Genes: ENTCL_RS20615 or (ENTCL_RS03510 and ENTCL_RS13435)

110. isopentadecanoyl-1-acylglycerol-3-phosphate O-acyltransferase, EC 2.3.1.51
   1-isopentadecanoyl-sn-glycerol 3-phosphate (13-methyl-tetradecanoyl, iso-C15) + fa3coa,Iso-C15:0 CoA Isopentadecanoyl-CoA -> CoA + H+ + 1,2-diisopentadecanoyl-sn-glycerol 3-phosphate (13-methyl-tetradecanoyl, iso-C15)  (cytosol)
   Genes: ENTCL_RS03680

111. isopentadecanoyl-phosphatidate cytidylyltransferase, EC 2.7.7.41
   CTP + H+ + 1,2-diisopentadecanoyl-sn-glycerol 3-phosphate (13-methyl-tetradecanoyl, iso-C15) -> CDP-1,2-diisopentadecanoylglycerol (13-methyl-tetradecanoyl, iso-C15) + Diphosphate  (cytosol)
   Genes: ENTCL_RS17790

112. isopentadecanoyl-CDPdiacylglycerolsn-glycerol-3-phosphate 3-phosphatidyltransferase, EC 2.7.8.5
   CDP-1,2-diisopentadecanoylglycerol (13-methyl-tetradecanoyl, iso-C15) + Glycerol 3-phosphate -> CMP + H+ + Phosphatidylglycerophosphate (13-methyltetradecanoyl, iso-C15)  (cytosol)
   Genes: ENTCL_RS09125

113. isopentadecanoyl-Phosphatidylglycerophosphate phosphohydrolase, EC 3.1.3.27
   H2O + Phosphatidylglycerophosphate (13-methyltetradecanoyl, iso-C15) -> Phosphatidylglycerol (13-methyltetradecanoyl, iso-C15) + phosphate  (cytosol)
   Genes: ENTCL_RS16920 or ENTCL_RS12485

114. isopentadecanoyl-CDPdiacylglycerol-serine O-phosphatidyltransferase, EC 2.7.8.8
   CDP-1,2-diisopentadecanoylglycerol (13-methyl-tetradecanoyl, iso-C15) + L-serine -> CMP + H+ + Phosphatidylserine (13-methyl-tetradecanoyl, iso-C15)  (cytosol)
   Genes: ENTCL_RS05775

115. isopentadecanoyl-phosphatidylserine decarboxylase, EC 4.1.1.65
   H+ + Phosphatidylserine (13-methyl-tetradecanoyl, iso-C15) -> CO2 + Phosphatidylethanolamine (13-methyl-tetradecanoyl, iso-C15)  (cytosol)
   Genes: ENTCL_RS19945

116. isohexadecanoyl-glycerol-3-phosphate O-acyltransferase, EC 2.3.1.15
   Glycerol 3-phosphate + H+ + fa6coa,Iso-C16:0 CoA Isohexadecanoyl-CoA -> 1-isohexadecanoyl-sn-glycerol 3-phosphate (14-methyl-pentadecanoyl, iso-C16) + CoA  (cytosol)
   Genes: ENTCL_RS20615 or (ENTCL_RS03510 and ENTCL_RS13435)

117. isohexadecanoyl-1-acylglycerol-3-phosphate O-acyltransferase, EC 2.3.1.51
   1-isohexadecanoyl-sn-glycerol 3-phosphate (14-methyl-pentadecanoyl, iso-C16) + fa6coa,Iso-C16:0 CoA Isohexadecanoyl-CoA -> CoA + H+ + 1,2-diisohexadecanoyl-sn-glycerol 3-phosphate (14-methyl-pentadecanoyl, iso-C16)  (cytosol)
   Genes: ENTCL_RS03680

118. isohexadecanoyl-phosphatidate cytidylyltransferase, EC 2.7.7.41
   CTP + H+ + 1,2-diisohexadecanoyl-sn-glycerol 3-phosphate (14-methyl-pentadecanoyl, iso-C16) -> CDP-1,2-diisohexadecanoylglycerol (14-methyl-pentadecanoyl, iso-C16) + Diphosphate  (cytosol)
   Genes: ENTCL_RS17790

119. isohexadecanoyl-CDPdiacylglycerolsn-glycerol-3-phosphate 3-phosphatidyltransferase, EC 2.7.8.5
   CDP-1,2-diisohexadecanoylglycerol (14-methyl-pentadecanoyl, iso-C16) + Glycerol 3-phosphate -> CMP + H+ + Phosphatidylglycerophosphate (14-methylpentadecanoyl, iso-C16)  (cytosol)
   Genes: ENTCL_RS09125

120. isohexadecanoyl-Phosphatidylglycerophosphate phosphohydrolase, EC 3.1.3.27
   H2O + Phosphatidylglycerophosphate (14-methylpentadecanoyl, iso-C16) -> Phosphatidylglycerol (14-methylpentadecanoyl, iso-C16) + phosphate  (cytosol)
   Genes: ENTCL_RS16920 or ENTCL_RS12485

121. isohexadecanoyl-CDPdiacylglycerol-serine O-phosphatidyltransferase, EC 2.7.8.8
   CDP-1,2-diisohexadecanoylglycerol (14-methyl-pentadecanoyl, iso-C16) + L-serine -> CMP + H+ + Phosphatidylserine (14-methyl-pentadecanoyl, iso-C16)  (cytosol)
   Genes: ENTCL_RS05775

122. isohexadecanoyl-phosphatidylserine decarboxylase, EC 4.1.1.65
   H+ + Phosphatidylserine (14-methyl-pentadecanoyl, iso-C16) -> CO2 + Phosphatidylethanolamine (14-methyl-pentadecanoyl, iso-C16)  (cytosol)
   Genes: ENTCL_RS19945

123. isoheptadecanoyl-glycerol-3-phosphate O-acyltransferase, EC 2.3.1.15
   Glycerol 3-phosphate + fa11coa, Iso-C17:0 CoA Isoheptadecanoyl-CoA -> 1-isoheptadecanoyl-sn-glycerol 3-phosphate (15-methyl-hexadecanoyl, iso-C17) + CoA  (cytosol)
   Genes: ENTCL_RS20615 or (ENTCL_RS03510 and ENTCL_RS13435)

124. isoheptadecanoyl-1-acylglycerol-3-phosphate O-acyltransferase, EC 2.3.1.51
   1-isoheptadecanoyl-sn-glycerol 3-phosphate (15-methyl-hexadecanoyl, iso-C17) + fa11coa, Iso-C17:0 CoA Isoheptadecanoyl-CoA -> CoA + 1,2-diisoheptadecanoyl-sn-glycerol 3-phosphate (15-methyl-hexadecanoyl, iso-C17)  (cytosol)
   Genes: ENTCL_RS03680

125. isoheptadecanoyl-phosphatidate cytidylyltransferase, EC 2.7.7.41
   CTP + H+ + 1,2-diisoheptadecanoyl-sn-glycerol 3-phosphate (15-methyl-hexadecanoyl, iso-C17) -> CDP-1,2-diisoheptadecanoylglycerol (15-methyl-hexadecanoyl, iso-C17) + Diphosphate  (cytosol)
   Genes: ENTCL_RS17790

126. isoheptadecanoyl-CDPdiacylglycerolsn-glycerol-3-phosphate 3-phosphatidyltransferase, EC 2.7.8.5
   CDP-1,2-diisoheptadecanoylglycerol (15-methyl-hexadecanoyl, iso-C17) + Glycerol 3-phosphate -> CMP + H+ + Phosphatidylglycerophosphate (15-methyl-hexadecanoyl, iso-C17)  (cytosol)
   Genes: ENTCL_RS09125

127. isoheptadecanoyl-Phosphatidylglycerophosphate phosphohydrolase, EC 3.1.3.27
   H2O + Phosphatidylglycerophosphate (15-methyl-hexadecanoyl, iso-C17) -> Phosphatidylglycerol (15-methyl-hexadecanoyl, iso-C17) + phosphate  (cytosol)
   Genes: ENTCL_RS16920 or ENTCL_RS12485

128. isoheptadecanoyl-CDPdiacylglycerol-serine O-phosphatidyltransferase, EC 2.7.8.8
   CDP-1,2-diisoheptadecanoylglycerol (15-methyl-hexadecanoyl, iso-C17) + L-serine -> CMP + H+ + Phosphatidylserine (15-methyl-hexadecanoyl, iso-C17)  (cytosol)
   Genes: ENTCL_RS05775

129. isoheptadecanoyl-phosphatidylserine decarboxylase, EC 4.1.1.65
   H+ + Phosphatidylserine (15-methyl-hexadecanoyl, iso-C17) -> CO2 + Phosphatidylethanolamine (15-methyl-hexadecanoyl, iso-C17)  (cytosol)
   Genes: ENTCL_RS19945

130. Glycerol-3-Phosphate Dehydrogenase (NAD), EC 1.1.1.94
   Glycerol 3-phosphate + NAD+ <-> Dihydroxyacetone phosphate + H+ + NADH  (cytosol)
   Genes: ENTCL_RS00680

131. glycerol-3-phosphate dehydrogenase (NADP), EC 1.1.1.94
   Glycerol 3-phosphate + NADP+ -> Dihydroxyacetone phosphate + H+ + NADPH  (cytosol)
   Genes: ENTCL_RS00680

132. glycerol-3-phosphate dehydrogenase (ubiquinone-8), EC 1.1.99.5
   Glycerol 3-phosphate + Ubiquinone-8 -> Dihydroxyacetone phosphate + Ubiquinol-8  (cytosol)
   Genes: ENTCL_RS01570 or (ENTCL_RS07370 and ENTCL_RS07365)

133. glycerol-3-phosphate dehydrogenase (menaquinone-8), EC 1.1.99.5
   Glycerol 3-phosphate + Menaquinone 8 -> Dihydroxyacetone phosphate + Menaquinol 8  (cytosol)
   Genes: ENTCL_RS01570 or (ENTCL_RS07370 and ENTCL_RS07365)

134. glycerol-3-phosphate dehydrogenase (demethylmenaquinone-8), EC 1.1.99.5
   2-Demethylmenaquinone 8 + Glycerol 3-phosphate -> 2-Demethylmenaquinol 8 + Dihydroxyacetone phosphate  (cytosol)
   Genes: ENTCL_RS01570 or (ENTCL_RS07370 and ENTCL_RS07365)

135. glycerol 3 phosphate dehydrogenase FAD irreversible
   FAD + Glycerol 3-phosphate -> Dihydroxyacetone phosphate + FADH2  (cytosol)
   Genes: ENTCL_RS07365 or ENTCL_RS01570 or ENTCL_RS07370

136. Phosphatidylserine syntase (n-C14:0), EC 2.7.8.8
   CDP-1,2-ditetradecanoylglycerol + L-serine -> CMP + H+ + phosphatidylserine (ditetradecanoyl, n-C14:0)  (cytosol)
   Genes: ENTCL_RS05775

137. Phosphatidylserine decarboxylase (n-C14:0), EC 4.1.1.65
   H+ + phosphatidylserine (ditetradecanoyl, n-C14:0) -> CO2 + phosphatidylethanolamine (ditetradecanoyl, n-C14:0)  (cytosol)
   Genes: ENTCL_RS19945

138. 6-carboxyhexanoate-CoA ligase, EC 6.2.1.14
   ATP + CoA + Pimelate -> AMP + Pimeloyl-CoA + Diphosphate  (cytosol)

139. diacylglycerol kinase (n-C12:0), EC 2.7.1.107
   1,2-Diacyl-sn-glycerol (didodecanoyl, n-C12:0) + ATP -> ADP + H+ + 1,2-didodecanoyl-sn-glycerol 3-phosphate  (cytosol)
   Genes: ENTCL_RS20610

140. diacylglycerol kinase (n-C14:0), EC 2.7.1.107
   1,2-Diacyl-sn-glycerol (ditetradecanoyl, n-C14:0) + ATP -> ADP + H+ + 1,2-ditetradecanoyl-sn-glycerol 3-phosphate  (cytosol)
   Genes: ENTCL_RS20610

141. diacylglycerol kinase (n-C14:1), EC 2.7.1.107
   1,2-Diacyl-sn-glycerol (ditetradec-7-enoyl, n-C14:1) + ATP -> ADP + H+ + 1,2-ditetradec-7-enoyl-sn-glycerol 3-phosphate  (cytosol)
   Genes: ENTCL_RS20610

142. diacylglycerol kinase (n-C16:0), EC 2.7.1.107
   1,2-Diacyl-sn-glycerol (dihexadecanoyl, n-C16:0) + ATP -> ADP + H+ + 1,2-dihexadecanoyl-sn-glycerol 3-phosphate  (cytosol)
   Genes: ENTCL_RS20610

143. diacylglycerol kinase (n-C16:1), EC 2.7.1.107
   1,2-Diacyl-sn-glycerol (dihexadec-9-enoyl, n-C16:1) + ATP -> ADP + H+ + 1,2-dihexadec-9-enoyl-sn-glycerol 3-phosphate  (cytosol)
   Genes: ENTCL_RS20610

144. diacylglycerol kinase (n-C18:0), EC 2.7.1.107
   1,2-Diacyl-sn-glycerol (dioctadecanoyl, n-C18:0) + ATP -> ADP + H+ + 1,2-dioctadecanoyl-sn-glycerol 3-phosphate  (cytosol)
   Genes: ENTCL_RS20610

145. diacylglycerol kinase (n-C18:1), EC 2.7.1.107
   1,2-Diacyl-sn-glycerol (dioctadec-11-enoyl, n-C18:1) + ATP -> ADP + H+ + 1,2-dioctadec-11-enoyl-sn-glycerol 3-phosphate  (cytosol)
   Genes: ENTCL_RS20610

146. Glycerophosphodiester Phosphodiesterase (Glycerophosphocholine), EC 3.1.4.2, 3.1.4.46
   sn-Glycero-3-phosphocholine + H2O -> Choline + Glycerol 3-phosphate + H+  (cytosol)
   Genes: ENTCL_RS01490 or ENTCL_RS07380

147. anteisoheptadecanoyl-Diacylglycerol kinase, EC 2.7.1.107
   1,2-Dianteisoheptadecanoyl-sn-glycerol + ATP -> ADP + H+ + 1,2-dianteisoheptadecanoyl-sn-glycerol 3-phosphate (14-methyl-hexadecanoyl, anteiso-C17)  (cytosol)
   Genes: ENTCL_RS20610

148. anteisopentadecanoyl-Diacylglycerol kinase, EC 2.7.1.107
   1,2-Dianteisopentadecanoyl-sn-glycerol + ATP -> ADP + H+ + 1,2-dianteisopentadecanoyl-sn-glycerol 3-phosphate (12-methyl-tetradecanoyl, anteiso-C15)  (cytosol)
   Genes: ENTCL_RS20610

149. isoheptadecanoyl-Diacylglycerol kinase, EC 2.7.1.107
   1,2-Diisoheptadecanoyl-sn-glycerol + ATP -> ADP + H+ + 1,2-diisoheptadecanoyl-sn-glycerol 3-phosphate (15-methyl-hexadecanoyl, iso-C17)  (cytosol)
   Genes: ENTCL_RS20610

150. isohexadecanoyl-Diacylglycerol kinase, EC 2.7.1.107
   1,2-Diisohexadecanoyl-sn-glycerol + ATP -> ADP + H+ + 1,2-diisohexadecanoyl-sn-glycerol 3-phosphate (14-methyl-pentadecanoyl, iso-C16)  (cytosol)
   Genes: ENTCL_RS20610

151. isopentadecanoyl-Diacylglycerol kinase, EC 2.7.1.107
   1,2-Diisopentadecanoyl-sn-glycerol + ATP -> ADP + H+ + 1,2-diisopentadecanoyl-sn-glycerol 3-phosphate (13-methyl-tetradecanoyl, iso-C15)  (cytosol)
   Genes: ENTCL_RS20610

152. isotetradecanoyl-Diacylglycerol kinase, EC 2.7.1.107
   1,2-Diisotetradecanoyl-sn-glycerol + ATP -> ADP + H+ + 1,2-diisotetradecanoyl-sn-glycerol 3-phosphate (12-methyl-tridecanoyl, iso-C14)  (cytosol)
   Genes: ENTCL_RS20610

153. Lysophospholipase L1 (2-acylglycerophosphoethanolamine, n-C12:0), EC 3.1.1.5
   1-Acyl-sn-glycero-3-phosphoethanolamine (n-C12:0) + H2O -> laurate + sn-Glycero-3-phosphoethanolamine + H+  (cytosol)
   Genes: ENTCL_RS21110

154. Glycerophosphodiester phosphodiesterase (Glycerophosphoethanolamine), EC 3.1.4.46
   sn-Glycero-3-phosphoethanolamine + H2O -> Ethanolamine + Glycerol 3-phosphate + H+  (cytosol)
   Genes: ENTCL_RS01490 or ENTCL_RS07380

155. Lysophospholipase L1 (2-acylglycerophosphoethanolamine, n-C14:0), EC 3.1.1.5
   1-Acyl-sn-glycero-3-phosphoethanolamine (n-C14:0) + H2O -> sn-Glycero-3-phosphoethanolamine + H+ + tetradecanoate (n-C14:0)  (cytosol)
   Genes: ENTCL_RS21110

156. Lysophospholipase L1 (2-acylglycerophosphoethanolamine, n-C14:1), EC 3.1.1.5
   1-Acyl-sn-glycero-3-phosphoethanolamine (n-C14:1) + H2O -> sn-Glycero-3-phosphoethanolamine + H+ + tetradecenoate (n-C14:1)  (cytosol)
   Genes: ENTCL_RS21110

157. Lysophospholipase L1 (2-acylglycerophosphoethanolamine, n-C16:0), EC 3.1.1.5
   1-Acyl-sn-glycero-3-phosphoethanolamine (n-C16:0) + H2O -> sn-Glycero-3-phosphoethanolamine + H+ + Hexadecanoate (n-C16:0)  (cytosol)
   Genes: ENTCL_RS21110

158. Lysophospholipase L1 (2-acylglycerophosphoethanolamine, n-C16:1), EC 3.1.1.5
   1-Acyl-sn-glycero-3-phosphoethanolamine (n-C16:1) + H2O -> sn-Glycero-3-phosphoethanolamine + H+ + Hexadecenoate (n-C16:1)  (cytosol)
   Genes: ENTCL_RS21110

159. Lysophospholipase L1 (2-acylglycerophosphoethanolamine, n-C18:0), EC 3.1.1.5
   1-Acyl-sn-glycero-3-phosphoethanolamine (n-C18:0) + H2O -> sn-Glycero-3-phosphoethanolamine + H+ + octadecanoate (n-C18:0)  (cytosol)
   Genes: ENTCL_RS21110

160. Lysophospholipase L1 (2-acylglycerophosphoethanolamine, n-C18:1), EC 3.1.1.5
   1-Acyl-sn-glycero-3-phosphoethanolamine (n-C18:1) + H2O -> sn-Glycero-3-phosphoethanolamine + H+ + octadecenoate (n-C18:1)  (cytosol)
   Genes: ENTCL_RS21110

161. Lysophospholipase L1 (2-acylglycerophosphoglycerol, n-C12:0), EC 3.1.1.5
   1-Acyl-sn-glycero-3-phosphoglycerol (n-C12:0) + H2O -> laurate + Glycerophosphoglycerol + H+  (cytosol)
   Genes: ENTCL_RS21110

162. Glycerophosphodiester phosphodiesterase (Glycerophosphoglycerol), EC 3.1.4.46
   Glycerophosphoglycerol + H2O -> Glycerol 3-phosphate + Glycerol + H+  (cytosol)
   Genes: ENTCL_RS01490 or ENTCL_RS07380

163. Lysophospholipase L1 (2-acylglycerophosphoglycerol, n-C14:0), EC 3.1.1.5
   1-Acyl-sn-glycero-3-phosphoglycerol (n-C14:0) + H2O -> Glycerophosphoglycerol + H+ + tetradecanoate (n-C14:0)  (cytosol)
   Genes: ENTCL_RS21110

164. Lysophospholipase L1 (2-acylglycerophosphoglycerol, n-C14:1), EC 3.1.1.5
   1-Acyl-sn-glycero-3-phosphoglycerol (n-C14:1) + H2O -> Glycerophosphoglycerol + H+ + tetradecenoate (n-C14:1)  (cytosol)
   Genes: ENTCL_RS21110

165. Lysophospholipase L1 (2-acylglycerophosphoglycerol, n-C16:0), EC 3.1.1.5
   1-Acyl-sn-glycero-3-phosphoglycerol (n-C16:0) + H2O -> Glycerophosphoglycerol + H+ + Hexadecanoate (n-C16:0)  (cytosol)
   Genes: ENTCL_RS21110

166. Lysophospholipase L1 (2-acylglycerophosphoglycerol, n-C16:1), EC 3.1.1.5
   1-Acyl-sn-glycero-3-phosphoglycerol (n-C16:1) + H2O -> Glycerophosphoglycerol + H+ + Hexadecenoate (n-C16:1)  (cytosol)
   Genes: ENTCL_RS21110

167. Lysophospholipase L1 (2-acylglycerophosphoglycerol, n-C18:0), EC 3.1.1.5
   1-Acyl-sn-glycero-3-phosphoglycerol (n-C18:0) + H2O -> Glycerophosphoglycerol + H+ + octadecanoate (n-C18:0)  (cytosol)
   Genes: ENTCL_RS21110

168. Lysophospholipase L1 (2-acylglycerophosphoglycerol, n-C18:1), EC 3.1.1.5
   1-Acyl-sn-glycero-3-phosphoglycerol (n-C18:1) + H2O -> Glycerophosphoglycerol + H+ + octadecenoate (n-C18:1)  (cytosol)
   Genes: ENTCL_RS21110

169. Lysophospholipase L2 (2-acylglycerophosphotidate, n-C12:0), EC 3.1.1.5
   2-dodecanoyl-sn-glycerol 3-phosphate + H2O -> laurate + Glycerol 3-phosphate + 2 H+  (cytosol)
   Genes: ENTCL_RS21110

170. Lysophospholipase L2 (2-acylglycerophosphotidate, n-C14:0), EC 3.1.1.5
   2-tetradecanoyl-sn-glycerol 3-phosphate + H2O -> Glycerol 3-phosphate + 2 H+ + tetradecanoate (n-C14:0)  (cytosol)
   Genes: ENTCL_RS21110

171. Lysophospholipase L2 (2-acylglycerophosphotidate, n-C14:1), EC 3.1.1.5
   2-tetradec-7-enoyl-sn-glycerol 3-phosphate + H2O -> Glycerol 3-phosphate + 2 H+ + tetradecenoate (n-C14:1)  (cytosol)
   Genes: ENTCL_RS21110

172. Lysophospholipase L2 (2-acylglycerophosphotidate, n-C16:0), EC 3.1.1.5
   2-hexadecanoyl-sn-glycerol 3-phosphate + H2O -> Glycerol 3-phosphate + 2 H+ + Hexadecanoate (n-C16:0)  (cytosol)
   Genes: ENTCL_RS21110

173. Lysophospholipase L2 (2-acylglycerophosphotidate, n-C16:1), EC 3.1.1.5
   2-hexadec-9-enoyl-sn-glycerol 3-phosphate + H2O -> Glycerol 3-phosphate + 2 H+ + Hexadecenoate (n-C16:1)  (cytosol)
   Genes: ENTCL_RS21110

174. Lysophospholipase L2 (2-acylglycerophosphotidate, n-C18:0), EC 3.1.1.5
   2-octadecanoyl-sn-glycerol 3-phosphate + H2O -> Glycerol 3-phosphate + 2 H+ + octadecanoate (n-C18:0)  (cytosol)
   Genes: ENTCL_RS21110

175. Lysophospholipase L2 (2-acylglycerophosphotidate, n-C18:1), EC 3.1.1.5
   2-octadec-11-enoyl-sn-glycerol 3-phosphate + H2O -> Glycerol 3-phosphate + 2 H+ + octadecenoate (n-C18:1)  (cytosol)
   Genes: ENTCL_RS21110

176. Lysophospholipase L2 (2-acylglycerophosphoethanolamine, n-C12:0), EC 3.1.1.5
   2-Acyl-sn-glycero-3-phosphoethanolamine (n-C12:0) + H2O -> laurate + sn-Glycero-3-phosphoethanolamine + H+  (cytosol)
   Genes: ENTCL_RS21110

177. Lysophospholipase L2 (2-acylglycerophosphoethanolamine, n-C14:0), EC 3.1.1.5
   2-Acyl-sn-glycero-3-phosphoethanolamine (n-C14:0) + H2O -> sn-Glycero-3-phosphoethanolamine + H+ + tetradecanoate (n-C14:0)  (cytosol)
   Genes: ENTCL_RS21110

178. Lysophospholipase L2 (2-acylglycerophosphoethanolamine, n-C14:1), EC 3.1.1.5
   2-Acyl-sn-glycero-3-phosphoethanolamine (n-C14:1) + H2O -> sn-Glycero-3-phosphoethanolamine + H+ + tetradecenoate (n-C14:1)  (cytosol)
   Genes: ENTCL_RS21110

179. Lysophospholipase L2 (2-acylglycerophosphoethanolamine, n-C16:0), EC 3.1.1.5
   2-Acyl-sn-glycero-3-phosphoethanolamine (n-C16:0) + H2O -> sn-Glycero-3-phosphoethanolamine + H+ + Hexadecanoate (n-C16:0)  (cytosol)
   Genes: ENTCL_RS21110

180. Lysophospholipase L2 (2-acylglycerophosphoethanolamine, n-C16:1), EC 3.1.1.5
   2-Acyl-sn-glycero-3-phosphoethanolamine (n-C16:1) + H2O -> sn-Glycero-3-phosphoethanolamine + H+ + Hexadecenoate (n-C16:1)  (cytosol)
   Genes: ENTCL_RS21110

181. Lysophospholipase L2 (2-acylglycerophosphoethanolamine, n-C18:0), EC 3.1.1.5
   2-Acyl-sn-glycero-3-phosphoethanolamine (n-C18:0) + H2O -> sn-Glycero-3-phosphoethanolamine + H+ + octadecanoate (n-C18:0)  (cytosol)
   Genes: ENTCL_RS21110

182. Lysophospholipase L2 (2-acylglycerophosphoethanolamine, n-C18:1), EC 3.1.1.5
   2-Acyl-sn-glycero-3-phosphoethanolamine (n-C18:1) + H2O -> sn-Glycero-3-phosphoethanolamine + H+ + octadecenoate (n-C18:1)  (cytosol)
   Genes: ENTCL_RS21110

183. Lysophospholipase L2 (2-acylglycerophosphoglycerol, n-C12:0), EC 3.1.1.5
   2-Acyl-sn-glycero-3-phosphoglycerol (n-C12:0) + H2O -> laurate + Glycerophosphoglycerol + H+  (cytosol)
   Genes: ENTCL_RS21110

184. Lysophospholipase L2 (2-acylglycerophosphoglycerol, n-C14:0), EC 3.1.1.5
   2-Acyl-sn-glycero-3-phosphoglycerol (n-C14:0) + H2O -> Glycerophosphoglycerol + H+ + tetradecanoate (n-C14:0)  (cytosol)
   Genes: ENTCL_RS21110

185. Lysophospholipase L2 (2-acylglycerophosphoglycerol, n-C14:1), EC 3.1.1.5
   2-Acyl-sn-glycero-3-phosphoglycerol (n-C14:1) + H2O -> Glycerophosphoglycerol + H+ + tetradecenoate (n-C14:1)  (cytosol)
   Genes: ENTCL_RS21110

186. Lysophospholipase L2 (2-acylglycerophosphoglycerol, n-C16:0), EC 3.1.1.5
   2-Acyl-sn-glycero-3-phosphoglycerol (n-C16:0) + H2O -> Glycerophosphoglycerol + H+ + Hexadecanoate (n-C16:0)  (cytosol)
   Genes: ENTCL_RS21110

187. Lysophospholipase L2 (2-acylglycerophosphoglycerol, n-C16:1), EC 3.1.1.5
   2-Acyl-sn-glycero-3-phosphoglycerol (n-C16:1) + H2O -> Glycerophosphoglycerol + H+ + Hexadecenoate (n-C16:1)  (cytosol)
   Genes: ENTCL_RS21110

188. Lysophospholipase L2 (2-acylglycerophosphoglycerol, n-C18:0), EC 3.1.1.5
   2-Acyl-sn-glycero-3-phosphoglycerol (n-C18:0) + H2O -> Glycerophosphoglycerol + H+ + octadecanoate (n-C18:0)  (cytosol)
   Genes: ENTCL_RS21110

189. Lysophospholipase L2 (2-acylglycerophosphoglycerol, n-C18:1), EC 3.1.1.5
   2-Acyl-sn-glycero-3-phosphoglycerol (n-C18:1) + H2O -> Glycerophosphoglycerol + H+ + octadecenoate (n-C18:1)  (cytosol)
   Genes: ENTCL_RS21110